RNA processing > RNA 5'-end capping
Cardamine hirsuta, MapMan bin assignment (PLAZA 5.0)

Identifier: 16.1
Parent bin: RNA processing
Child terms with annotated genes: RNA processing > RNA 5'-end capping > mRNA capping enzyme (4); RNA processing > RNA 5'-end capping > mRNA cap methyltransferase (3); RNA processing > RNA 5'-end capping > CBP80-CBP20 mRNA Cap-Binding complex (CBC) (2)

RNA processing > RNA 5'-end capping > mRNA capping enzyme (4):
- CARHR083480
- CARHR211650
- CARHR211640
- CARHR289340

RNA processing > RNA 5'-end capping > mRNA cap methyltransferase (3):
- CARHR096460
- CARHR041070
- CARHR161970

RNA processing > RNA 5'-end capping > CBP80-CBP20 mRNA Cap-Binding complex (CBC) (2):
- CARHR104840
- CARHR179060
